Fatty acids biosynthesis in Chlorobium limicola

Genome GCF_000020465.1 (Chlorobiota); 11 of 15 orthologous groups present.

- AccA, Acetyl-CoA carboxylase alpha subunit (COG0825; EC 6.4.1.2): CLIM_RS01085 (WP_012465182.1, 333 aa), CLIM_RS04370 (WP_012465828.1, 597 aa)
- AccB, Biotin carboxyl carrier protein (COG0511): CLIM_RS01070 (WP_012465179.1, 161 aa), CLIM_RS04050 (WP_012465767.1, 611 aa)
- AccC, Biotin carboxylase (COG0439; EC 6.3.4.14): CLIM_RS01065 (WP_012465178.1, 447 aa)
- AccD, Acetyl-CoA carboxylase beta subunit (COG0777; EC 6.4.1.2): CLIM_RS02075 (WP_012465377.1, 279 aa), CLIM_RS04370 (WP_012465828.1, 597 aa)
- FabD, Malonyl CoA-acyl carrier protein transacylase (COG0331; EC 2.3.1.39): CLIM_RS00880 (WP_012465148.1, 302 aa)
- FabH, 3-oxoacyl-[acyl-carrier-protein] synthase III (COG0332; EC 2.3.1.41;EC 2.3.1.180): CLIM_RS00885 (WP_012465149.1, 328 aa)
- FabG, 3-oxoacyl-[acyl-carrier-protein] reductase (COG1028; EC 1.1.1.100): CLIM_RS00875 (WP_012465147.1, 245 aa), CLIM_RS01905 (WP_041465628.1, 245 aa), CLIM_RS08075 (WP_012466525.1, 252 aa), CLIM_RS09485 (WP_012466795.1, 250 aa), CLIM_RS09900 (WP_012466870.1, 294 aa), CLIM_RS09915 (WP_012466873.1, 705 aa), CLIM_RS10940 (WP_012467069.1, 237 aa)
- FabA, 3-hydroxymyristoyl/3-hydroxydecanoyl-[acyl carrier protein] dehydratase (COG0764; EC 4.2.1.59): CLIM_RS02860 (WP_012465532.1, 467 aa)
- FabI, Enoyl-[acyl-carrier-protein] reductase (COG0623; EC 1.3.1.9): CLIM_RS02820 (WP_012465525.1, 295 aa)
- FabB, 3-oxoacyl-[acyl-carrier-protein] synthase (COG0304; EC 2.3.1.41): CLIM_RS00865 (WP_012465145.1, 418 aa)
- AcpP, Acyl carrier protein (COG0236): CLIM_RS00870 (WP_012465146.1, 78 aa)
Not found in this genome: PaaJ (COG0183), FadB (COG1250), CaiD (COG1024), CaiA (COG1960)
